MapMan bin: RNA biosynthesis > RNA polymerase II-dependent transcription > transcription co-activation > SAGA complex > SPT recruitment module
Species: Erigeron canadensis
Database: MapMan bin assignment (PLAZA 5.0)
Identifier: 15.3.4.3.3
Parent bin: RNA biosynthesis > RNA polymerase II-dependent transcription > transcription co-activation > SAGA complex
Child terms with annotated genes: RNA biosynthesis > RNA polymerase II-dependent transcription > transcription co-activation > SAGA complex > SPT recruitment module > assembly platform component TRA1 (1); RNA biosynthesis > RNA polymerase II-dependent transcription > transcription co-activation > SAGA complex > SPT recruitment module > component ADA1 (6); RNA biosynthesis > RNA polymerase II-dependent transcription > transcription co-activation > SAGA complex > SPT recruitment module > component SPT20/ADA5 (2); RNA biosynthesis > RNA polymerase II-dependent transcription > transcription co-activation > SAGA complex > SPT recruitment module > component HAF/TAF1 (1); RNA biosynthesis > RNA polymerase II-dependent transcription > transcription co-activation > SAGA complex > SPT recruitment module > component SPT3/TAF13 (1)

RNA biosynthesis > RNA polymerase II-dependent transcription > transcription co-activation > SAGA complex > SPT recruitment module > assembly platform component TRA1 (1):
ECA238G3174

RNA biosynthesis > RNA polymerase II-dependent transcription > transcription co-activation > SAGA complex > SPT recruitment module > component ADA1 (6):
ECA232G2614, ECA232G5029, ECA238G4748, ECA240G3163, ECA246G3786, ECA247G2574

RNA biosynthesis > RNA polymerase II-dependent transcription > transcription co-activation > SAGA complex > SPT recruitment module > component SPT20/ADA5 (2):
ECA247G2654, ECA234G1749

RNA biosynthesis > RNA polymerase II-dependent transcription > transcription co-activation > SAGA complex > SPT recruitment module > component HAF/TAF1 (1):
- ECA246G2336

RNA biosynthesis > RNA polymerase II-dependent transcription > transcription co-activation > SAGA complex > SPT recruitment module > component SPT3/TAF13 (1):
ECA248G3582
